LPS core biosynthesis in Montanilutibacter psychrotolerans

Class: Bacterial outer membrane biogenesis. Proteins placed by automatic annotation (unreviewed entries).

Member: lipid IVA 3-deoxy-D-manno-octulosonic acid transferase (EC 2.4.99.12). Genes: EER27_15995 (A0A3M8SKQ7)
  lipid IVA (E. coli) + CMP-3-deoxy-beta-D-manno-octulosonate = alpha-Kdo-(2->6)-lipid IVA (E. coli) + CMP + H(+) [RHEA:28066]
Member: 3-deoxy-D-manno-octulosonic acid kinase (EC 2.7.1.166). Genes: kdkA (EER27_03850, A0A3M8SUC6)
  an alpha-Kdo-(2->6)-lipid IVA + ATP = a 4-O-phospho-alpha-Kdo-(2->6)-lipid IVA + ADP + H(+) [RHEA:74271]
